FAD biosynthesis in Azospirillum lipoferum

Class: Cofactor biosynthesis. Proteins placed by automatic annotation (unreviewed entries).

Sub-pathway: FAD from FMN
Step 1 of 1: FAD synthase (EC 2.7.7.2); riboflavin kinase (EC 2.7.1.26). Genes: FZ942_07415 (A0A5A9GRE6)
  FMN + ATP + H(+) = FAD + diphosphate [RHEA:17237]
  riboflavin + ATP = FMN + ADP + H(+) [RHEA:14357]
